Organism: Aeromicrobium phoceense. Proteins placed by automatic annotation (unreviewed entries).

Sub-pathway: glycine from L-serine
Step 1 of 1: glycine hydroxymethyltransferase (EC 2.1.2.1). Genes: glyA (H1W00_03105, A0A838XA69)
  (6R)-5,10-methylene-5,6,7,8-tetrahydrofolate + glycine + H2O = (6S)-5,6,7,8-tetrahydrofolate + L-serine [RHEA:15481]

Pathway: glycine biosynthesis (amino-acid biosynthesis) in Aeromicrobium phoceense.
